# External stimuli response > pathogen > defense mechanisms > systemic acquired resistance (SAR) > regulatory protein (CBP60/SARD)

Organism: Davidia involucrata
Source: MapMan bin assignment (PLAZA 5.0)

Genes assigned to this bin (17):
- Dinv09173
- Dinv09175
- Dinv15699
- Dinv20691
- Dinv20693
- Dinv24420
- Dinv28125
- Dinv30864
- Dinv37449
- Dinv39814
- Dinv40498
- Dinv41264
- Dinv41405
- Dinv42744
- Dinv42891
- Dinv43210
- Dinv43357

Identifier: 26.9.3.1.4
Parent bin: External stimuli response > pathogen > defense mechanisms > systemic acquired resistance (SAR)
